pyruvate decarboxylation to acetyl CoA

Organism: Linum usitatissimum
Source: FlaxCyc enzyme list, placed on PMN pathways by enzyme name (computationally predicted pathway/genome database)

Identifier: PYRUVDEHYD-PWY
Synonyms: pyruvate dehydrogenase complex; acetyl-CoA biosynthesis I (pyruvate dehydrogenase complex); pyruvic acid decarboxylation to acetyl CoA; pyruvate dehydrogenase system
Pathway class: Acetyl-CoA Biosynthesis; Carboxylic Acid Degradation
Part of: superpathway of acetyl-CoA biosynthesis; superpathway of cytosolic glycolysis (plants), pyruvate dehydrogenase and TCA cycle
Linked pathways: pyruvate -> Glycolysis; acetyl-CoA -> TCA cycle
Evidence in the reference record: experimental

Summary (from the reference record of this pathway):
General Information: 2-Oxo acid dehydrogenase complexes convert 2-oxo acids to the corresponding acyl-CoA derivatives in an irreversible reaction. Five members of this family are known at present, including the pyruvate dehydrogenase complex, the 2-oxoglutarate dehydrogenase complex, the branched-chain α-keto acid dehydrogenase complex, the glycine dehydrogenase complex, and the acetoin dehydrogenase complex. The 2-oxo acid dehydrogenase complexes share a common structure. They consist of three main components, namely a 2-oxo acid dehydrogenase (E1), a dihydrolipoamide acyltransferase (E2), and dihydrolipoamide dehydrogenase (E3). Plants have two forms of pyruvate dehydrogenase complex, one in the plastid and the other in the mitochondrion. The two complexes have distinct physiological roles. The plastid pyruvate dehydrogenase complex provides the main acetyl-CoA source for de novo fatty acid biosynthesis (fatty acid biosynthesis initiation I). The mitochondrial complex provides acetyl-CoA for the TCA cycle II (plants and fungi) cycle and NADH for oxidative phosphorylation. Both complexes are feedback inhibited by acetyl-CoA and NADH. However the two complexes differ in other aspects of enzyme characteristics. The mitochondrial complex but not the plastid one is regulated by phosphorylation. The plastid complex requires higher Mg2+ concentration and more alkaline pH for maximal enzyme activity [PMID 12631264].

Reaction steps:
1. coenzyme A + a [pyruvate dehydrogenase E2 protein] N6-S-acetyldihydrolipoyl-L-lysine => acetyl-CoA + a [pyruvate dehydrogenase E2 protein] N6-dihydrolipoyl-L-lysine (EC 2.3.1.12; RXN0-1133)
   enzyme: lipoate acetyltransferase, encoded by LUS10008968.G, LUS10034304.G, LUS10034148.G, LUS10039775.G, LUS10006877.G, LUS10037617.G, LUS10018549.G, LUS10043437.G, LUS10041467.G, LUS10006069.G, LUS10008412.G, LUS10013629.G, LUS10009432.G, LUS10009433.G, LUS10001967.G
   follows step 3
2. a [pyruvate dehydrogenase E2 protein] N6-dihydrolipoyl-L-lysine + NAD+ => a [pyruvate dehydrogenase E2 protein] N6-lipoyl-L-lysine + NADH + H+ (EC 1.8.1.4; RXN0-1132)
   enzyme: dihydrolipoamide dehydrogenase, encoded by LUS10022174.G, LUS10007859.G, LUS10016877.G, LUS10037741.G, LUS10037825.G, LUS10017102.G, LUS10032649.G, LUS10043103.G
3. pyruvate + a [pyruvate dehydrogenase E2 protein] N6-lipoyl-L-lysine + H+ => a [pyruvate dehydrogenase E2 protein] N6-S-acetyldihydrolipoyl-L-lysine + CO2 (EC 1.2.4.1; RXN0-1134)
   enzyme: pyruvate:[dihydrolipoyllysine-residue acetyltransferase]-lipoyllysine 2-oxidoreductase, encoded by LUS10029216.G, LUS10030196.G, LUS10030197.G, LUS10039361.G, LUS10030819.G, LUS10030820.G, LUS10038505.G, LUS10013295.G, LUS10002678.G, LUS10032549.G, LUS10032550.G, LUS10043191.G, LUS10023304.G, LUS10010728.G

Genes (37): LUS10008968.G, LUS10034304.G, LUS10034148.G, LUS10039775.G, LUS10006877.G, LUS10037617.G, LUS10018549.G, LUS10043437.G, LUS10041467.G, LUS10006069.G, LUS10008412.G, LUS10013629.G, LUS10009432.G, LUS10009433.G, LUS10001967.G, LUS10022174.G, LUS10007859.G, LUS10016877.G, LUS10037741.G, LUS10037825.G, LUS10017102.G, LUS10032649.G, LUS10043103.G, LUS10029216.G, LUS10030196.G, LUS10030197.G, LUS10039361.G, LUS10030819.G, LUS10030820.G, LUS10038505.G, LUS10013295.G, LUS10002678.G, LUS10032549.G, LUS10032550.G, LUS10043191.G, LUS10023304.G, LUS10010728.G
